Organism: Marchantia polymorpha
Source: MapMan bin assignment (MapMan store resource 538)

Regulatory protein (1):
mapoly0062s0112

Regulatory protein (1):
mapoly0045s0077

MapMan bin: Plant reproduction > embryogenesis
Identifier: 28.4
Parent bin: Plant reproduction
Child terms with annotated genes: Plant reproduction > embryogenesis > regulatory protein (ZIX) (1); Plant reproduction > embryogenesis > regulatory protein (RSY3) (1)
